One subsystem of EMBL GEMs Streptomyces olivochromogenes DSM 40451, a genome-scale metabolic model of Streptomyces olivochromogenes DSM 40451: 170 reactions and 108 genes (part 2 of 2).
The model file names no subsystems; reactions are grouped by the subsystem or pathway that their identifiers have in BiGG, VMH, KEGG or MetaCyc, so a group may be only a fragment of its pathway.

reaction | equation | compartment | EC | gene rule | PMID
Na+/myo-inositol symporter (periplasm) | Myo-Inositol [periplasm] + Sodium [periplasm] → Myo-Inositol [cytosol] + Sodium [cytosol] | several | - | WP_067376243.1 | -
Isethionate transport via ABC system (periplasm) | ATP [cytosol] + H2O [cytosol] + Isethionic acid [periplasm] → ADP [cytosol] + H+ [cytosol] + Isethionic acid [cytosol] + Phosphate [cytosol] | several | - | (WP_067367429.1 and WP_067367435.1 and WP_067379218.1) or (WP_067370208.1 and WP_067372641.1 and WP_067373558.1) or (WP_067372635.1 and WP_067372641.1 and WP_067373183.1) or (WP_067372641.1 and WP_067373183.1 and WP_067373558.1) or (WP_067375813.1 and WP_067375815.1 and WP_067376000.1) | -
Lactose transport via proton aniport (periplasm) | Lactose [cytosol] + H+ [periplasm] → H+ [cytosol] + Lactose [periplasm] | several | - | WP_079065669.1 | -
L-cysteate transport via ABC system (periplasm) | ATP [cytosol] + H2O [cytosol] + L-Cysteate [periplasm] → ADP [cytosol] + H+ [cytosol] + Phosphate [cytosol] + L-Cysteate [cytosol] | several | - | WP_067375813.1 and WP_067375815.1 and WP_067376000.1 | -
L-leucine transport via ABC system (periplasm) | ATP [cytosol] + H2O [cytosol] + L-Leucine [periplasm] → ADP [cytosol] + H+ [cytosol] + L-Leucine [cytosol] + Phosphate [cytosol] | several | - | (WP_067363979.1 and WP_067374631.1 and WP_067380770.1 and WP_067382574.1 and WP_096239801.1) or (WP_067363982.1 and WP_067374631.1 and WP_067380563.1 and WP_067380770.1 and WP_079065623.1) | -
L-lactate reversible transport via proton symport (periplasm) | H+ [periplasm] + L-Lactate [periplasm] ⇌ H+ [cytosol] + L-Lactate [cytosol] | several | - | WP_067376034.1 | -
Malate transport via proton symport (2 H) (periplasm) | 2 H+ [periplasm] + L-Malate [periplasm] → 2 H+ [cytosol] + L-Malate [cytosol] | several | - | WP_067373431.1 | -
Methanol reversible transport via diffusion (periplasm) | Methanol [periplasm] ⇌ Methanol [cytosol] | several | - | none (spontaneous) | -
Methanesulfonate transport via ABC system (periplasm) | ATP [cytosol] + H2O [cytosol] + Methanesulfonate [periplasm] → ADP [cytosol] + H+ [cytosol] + Methanesulfonate [cytosol] + Phosphate [cytosol] | several | - | (WP_067367429.1 and WP_067367435.1 and WP_067379218.1) or (WP_067370208.1 and WP_067372641.1 and WP_067373558.1) or (WP_067372635.1 and WP_067372641.1 and WP_067373183.1) or (WP_067372641.1 and WP_067373183.1 and WP_067373558.1) or (WP_067375813.1 and WP_067375815.1 and WP_067376000.1) | -
XYLtpp | M-Xylene [periplasm] ⇌ M-Xylene [cytosol] | several | - | - | -
Oxaloacetate transport via proton symport 2 H  periplasm | 2 H+ [periplasm] + Oxaloacetate [periplasm] → 2 H+ [cytosol] + Oxaloacetate [cytosol] | several | - | WP_067372460.1 or WP_067373431.1 | -
Orotate transport via proton symport (2 H) (periplasm) | 2 H+ [periplasm] + Orotate [periplasm] → 2 H+ [cytosol] + Orotate [cytosol] | several | - | WP_067373431.1 | -
Oxalate:Formate antiporter (periplasm) | Formate [cytosol] + Oxalate [periplasm] ⇌ Oxalate [cytosol] + Formate [periplasm] | several | - | WP_067362049.1 | -
Phosphatidate transport via ABC system (n-C12:0, periplasm) | ATP [cytosol] + H2O [cytosol] + 1,2-didodecanoyl-sn-glycerol 3-phosphate [cytosol] → ADP [cytosol] + H+ [cytosol] + Phosphate [cytosol] + 1,2-didodecanoyl-sn-glycerol 3-phosphate [periplasm] | several | - | WP_079065486.1 | -
Phosphatidate transport via ABC system (n-C14:0, periplasm) | ATP [cytosol] + H2O [cytosol] + 1,2-ditetradecanoyl-sn-glycerol 3-phosphate [cytosol] → ADP [cytosol] + H+ [cytosol] + Phosphate [cytosol] + 1,2-ditetradecanoyl-sn-glycerol 3-phosphate [periplasm] | several | - | WP_079065486.1 | -
Phosphatidate transport via ABC system (n-C14:1, periplasm) | ATP [cytosol] + H2O [cytosol] + 1,2-ditetradec-7-enoyl-sn-glycerol 3-phosphate [cytosol] → ADP [cytosol] + H+ [cytosol] + Phosphate [cytosol] + 1,2-ditetradec-7-enoyl-sn-glycerol 3-phosphate [periplasm] | several | - | WP_079065486.1 | -
Phosphatidate transport via ABC system (n-C16:0, periplasm) | ATP [cytosol] + H2O [cytosol] + 1,2-dihexadecanoyl-sn-glycerol 3-phosphate [cytosol] → ADP [cytosol] + H+ [cytosol] + Phosphate [cytosol] + 1,2-dihexadecanoyl-sn-glycerol 3-phosphate [periplasm] | several | - | WP_079065486.1 | -
Phosphatidate transport via ABC system (n-C16:1, periplasm) | ATP [cytosol] + H2O [cytosol] + 1,2-dihexadec-9-enoyl-sn-glycerol 3-phosphate [cytosol] → ADP [cytosol] + H+ [cytosol] + Phosphate [cytosol] + 1,2-dihexadec-9-enoyl-sn-glycerol 3-phosphate [periplasm] | several | - | WP_079065486.1 | -
Phosphatidate transport via ABC system (n-C18:0, periplasm) | ATP [cytosol] + H2O [cytosol] + 1,2-dioctadecanoyl-sn-glycerol 3-phosphate [cytosol] → ADP [cytosol] + H+ [cytosol] + Phosphate [cytosol] + 1,2-dioctadecanoyl-sn-glycerol 3-phosphate [periplasm] | several | - | WP_079065486.1 | -
Phosphatidate transport via ABC system (n-C18:1, periplasm) | ATP [cytosol] + H2O [cytosol] + 1,2-dioctadec-11-enoyl-sn-glycerol 3-phosphate [cytosol] → ADP [cytosol] + H+ [cytosol] + Phosphate [cytosol] + 1,2-dioctadec-11-enoyl-sn-glycerol 3-phosphate [periplasm] | several | - | WP_079065486.1 | -
Phenylacetic acid transport via sodium symport MSF | Sodium [periplasm] + Phenylacetic acid [periplasm] ⇌ Sodium [cytosol] + Phenylacetic acid [cytosol] | several | - | - | -
Phosphatidylethanolamine transport via ABC system (n-C12:0, periplasm) | ATP [cytosol] + H2O [cytosol] + Phosphatidylethanolamine (didodecanoyl, n-C12:0) [cytosol] → ADP [cytosol] + H+ [cytosol] + Phosphate [cytosol] + Phosphatidylethanolamine (didodecanoyl, n-C12:0) [periplasm] | several | - | WP_079065486.1 | -
Phosphatidylethanolamine transport via ABC system (n-C14:0, periplasm) | ATP [cytosol] + H2O [cytosol] + Phosphatidylethanolamine (ditetradecanoyl, n-C14:0) [cytosol] → ADP [cytosol] + H+ [cytosol] + Phosphate [cytosol] + Phosphatidylethanolamine (ditetradecanoyl, n-C14:0) [periplasm] | several | - | WP_079065486.1 | -
Phosphatidylethanolamine transport via ABC system (n-C14:1, periplasm) | ATP [cytosol] + H2O [cytosol] + Phosphatidylethanolamine (ditetradec-7-enoyl, n-C14:1) [cytosol] → ADP [cytosol] + H+ [cytosol] + Phosphate [cytosol] + Phosphatidylethanolamine (ditetradec-7-enoyl, n-C14:1) [periplasm] | several | - | WP_079065486.1 | -
Phosphatidylethanolamine transport via ABC system (n-C16:0, periplasm) | ATP [cytosol] + H2O [cytosol] + Phosphatidylethanolamine (dihexadecanoyl, n-C16:0) [cytosol] → ADP [cytosol] + H+ [cytosol] + Phosphate [cytosol] + Phosphatidylethanolamine (dihexadecanoyl, n-C16:0) [periplasm] | several | - | WP_079065486.1 | -
Phosphatidylethanolamine transport via ABC system (n-C16:1, periplasm) | ATP [cytosol] + H2O [cytosol] + Phosphatidylethanolamine (dihexadec-9enoyl, n-C16:1) [cytosol] → ADP [cytosol] + H+ [cytosol] + Phosphate [cytosol] + Phosphatidylethanolamine (dihexadec-9enoyl, n-C16:1) [periplasm] | several | - | WP_079065486.1 | -
Phosphatidylethanolamine transport via ABC system (n-C18:0, periplasm) | ATP [cytosol] + H2O [cytosol] + Phosphatidylethanolamine (dioctadecanoyl, n-C18:0) [cytosol] → ADP [cytosol] + H+ [cytosol] + Phosphate [cytosol] + Phosphatidylethanolamine (dioctadecanoyl, n-C18:0) [periplasm] | several | - | WP_079065486.1 | -
Phosphatidylethanolamine transport via ABC system (n-C18:1, periplasm) | ATP [cytosol] + H2O [cytosol] + Phosphatidylethanolamine (dioctadec-11-enoyl, n-C18:1) [cytosol] → ADP [cytosol] + H+ [cytosol] + Phosphate [cytosol] + Phosphatidylethanolamine (dioctadec-11-enoyl, n-C18:1) [periplasm] | several | - | WP_079065486.1 | -
Phosphatidylglycerol transport via ABC system (n-C12:0, periplasm) | ATP [cytosol] + H2O [cytosol] + Phosphatidylglycerol (didodecanoyl, n-C12:0) [cytosol] → ADP [cytosol] + H+ [cytosol] + Phosphate [cytosol] + Phosphatidylglycerol (didodecanoyl, n-C12:0) [periplasm] | several | - | WP_079065486.1 | -
Phosphatidylglycerol transport via ABC system (n-C14:0, periplasm) | ATP [cytosol] + H2O [cytosol] + Phosphatidylglycerol (ditetradecanoyl, n-C14:0) [cytosol] → ADP [cytosol] + H+ [cytosol] + Phosphate [cytosol] + Phosphatidylglycerol (ditetradecanoyl, n-C14:0) [periplasm] | several | - | WP_079065486.1 | -
Phosphatidylglycerol transport via ABC system (n-C14:1, periplasm) | ATP [cytosol] + H2O [cytosol] + Phosphatidylglycerol (ditetradec-7-enoyl, n-C14:1) [cytosol] → ADP [cytosol] + H+ [cytosol] + Phosphate [cytosol] + Phosphatidylglycerol (ditetradec-7-enoyl, n-C14:1) [periplasm] | several | - | WP_079065486.1 | -
Phosphatidylglycerol transport via ABC system (n-C16:0, periplasm) | ATP [cytosol] + H2O [cytosol] + Phosphatidylglycerol (dihexadecanoyl, n-C16:0) [cytosol] → ADP [cytosol] + H+ [cytosol] + Phosphate [cytosol] + Phosphatidylglycerol (dihexadecanoyl, n-C16:0) [periplasm] | several | - | WP_079065486.1 | -
Phosphatidylglycerol transport via ABC system (n-C16:1, periplasm) | ATP [cytosol] + H2O [cytosol] + Phosphatidylglycerol (dihexadec-9-enoyl, n-C16:1) [cytosol] → ADP [cytosol] + H+ [cytosol] + Phosphate [cytosol] + Phosphatidylglycerol (dihexadec-9-enoyl, n-C16:1) [periplasm] | several | - | WP_079065486.1 | -
Phosphatidylglycerol transport via ABC system (n-C18:0, periplasm) | ATP [cytosol] + H2O [cytosol] + Phosphatidylglycerol (dioctadecanoyl, n-C18:0) [cytosol] → ADP [cytosol] + H+ [cytosol] + Phosphate [cytosol] + Phosphatidylglycerol (dioctadecanoyl, n-C18:0) [periplasm] | several | - | WP_079065486.1 | -
Phosphatidylglycerol transport via ABC system (n-C18:1, periplasm) | ATP [cytosol] + H2O [cytosol] + Phosphatidylglycerol (dioctadec-11-enoyl, n-C18:1) [cytosol] → ADP [cytosol] + H+ [cytosol] + Phosphate [cytosol] + Phosphatidylglycerol (dioctadec-11-enoyl, n-C18:1) [periplasm] | several | - | WP_079065486.1 | -
Phosphatidylglycerophosphate transport via ABC system (n-C16:0, periplasm) | ATP [cytosol] + H2O [cytosol] + Phosphatidylglycerophosphate (dihexadecanoyl, n-C16:0) [cytosol] → ADP [cytosol] + H+ [cytosol] + Phosphate [cytosol] + Phosphatidylglycerophosphate (dihexadecanoyl, n-C16:0) [periplasm] | several | - | WP_079065486.1 | -
Protoheme transport via ABC system (periplasm) | ATP [cytosol] + H2O [cytosol] + Protoheme [cytosol] → ADP [cytosol] + H+ [cytosol] + Phosphate [cytosol] + Protoheme [periplasm] | several | 3.6.3.41 | - | -
Inorganic diphosphatase (one proton translocation) (periplasm) | H2O [cytosol] + Diphosphate [cytosol] → 2 Phosphate [cytosol] + H+ [periplasm] | several | 3.6.1.1 | WP_067373827.1 | -
H+/Propionate symporter (periplasm) | H+ [periplasm] + Propionate (n-C3:0) [periplasm] → H+ [cytosol] + Propionate (n-C3:0) [cytosol] | several | - | WP_067378683.1 | -
Na+/Propionate symporter (periplasm) | Sodium [periplasm] + Propionate (n-C3:0) [periplasm] → Sodium [cytosol] + Propionate (n-C3:0) [cytosol] | several | - | WP_067378683.1 | -
L-proline transport via ABC system (periplasm) | ATP [cytosol] + H2O [cytosol] + L-Proline [periplasm] → ADP [cytosol] + H+ [cytosol] + Phosphate [cytosol] + L-Proline [cytosol] | several | - | WP_067360371.1 and WP_067379802.1 and WP_079065571.1 | -
L-proline reversible transport via proton symport (periplasm) | H+ [periplasm] + L-Proline [periplasm] ⇌ H+ [cytosol] + L-Proline [cytosol] | several | - | WP_096239765.1 | -
L-Prolinylglycine (Pro-Gly) transport via ABC system (periplasm) | ATP [cytosol] + H2O [cytosol] + L-Prolinylglycine [periplasm] → ADP [cytosol] + H+ [cytosol] + Phosphate [cytosol] + L-Prolinylglycine [cytosol] | several | - | (WP_067368417.1 and WP_067368420.1 and WP_067368430.1 and WP_067370846.1 and WP_067371269.1) or (WP_067368417.1 and WP_067368420.1 and WP_067370846.1 and WP_067371269.1 and WP_067371404.1) | -
Putrescine transport via ABC system (periplasm) | ATP [cytosol] + H2O [cytosol] + Putrescine [periplasm] → ADP [cytosol] + H+ [cytosol] + Phosphate [cytosol] + Putrescine [cytosol] | several | 3.6.3.31 | WP_067381150.1 or (WP_067361581.1 and WP_067361582.1 and WP_067361585.1 and WP_067362727.1) or (WP_067371161.1 and WP_067371183.1 and WP_067371185.1 and WP_067371187.1) or (WP_067371161.1 and WP_067371185.1 and WP_067381067.1 and WP_067381150.1) or (WP_067371185.1 and WP_067381067.1 and WP_067381150.1 and WP_079065132.1) | -
Putrescine transport in via proton symport | H+ [periplasm] + Putrescine [periplasm] → H+ [cytosol] + Putrescine [cytosol] | several | - | WP_067366251.1 | -
Pyruvate transport via sodium symport | Sodium [periplasm] + Pyruvate [periplasm] → Sodium [cytosol] + Pyruvate [cytosol] | several | - | WP_067378683.1 | -
D-ribose transport via ABC system (periplasm) | ATP [cytosol] + H2O [cytosol] + D-Ribose [periplasm] → ADP [cytosol] + H+ [cytosol] + Phosphate [cytosol] + D-Ribose [cytosol] | several | 3.6.3.17 | WP_067362037.1 | -
Salmochelin S4 transport via ABC system periplasm | ATP [cytosol] + H2O [cytosol] + Salmochelin-S4 [cytosol] → ADP [cytosol] + H+ [cytosol] + Phosphate [cytosol] + Salmochelin-S4 [periplasm] | several | - | WP_096240299.1 | -
Salicin transport via PEPPyr  periplasm | Phosphoenolpyruvate [cytosol] + Salicin [periplasm] → Pyruvate [cytosol] + Salicin 6-phosphate [cytosol] | several | - | - | -
Shikimate transport in via proton symport (periplasm) | H+ [periplasm] + Shikimate [periplasm] → H+ [cytosol] + Shikimate [cytosol] | several | - | WP_067364102.1 | -
Spermidine transport via ABC system (periplasm) | ATP [cytosol] + H2O [cytosol] + Spermidine [periplasm] → ADP [cytosol] + H+ [cytosol] + Phosphate [cytosol] + Spermidine [cytosol] | several | 3.6.3.31 | (WP_067361581.1 and WP_067361582.1 and WP_067361585.1 and WP_067362727.1) or (WP_067371161.1 and WP_067371183.1 and WP_067371185.1 and WP_067371187.1) | -
Succinate transport via proton symport (2 H) (periplasm) | 2 H+ [periplasm] + Succinate [periplasm] → 2 H+ [cytosol] + Succinate [cytosol] | several | - | WP_067373431.1 | -
Sulfoacetate transport via ABC system (periplasm) | ATP [cytosol] + H2O [cytosol] + Sulfoacetate [periplasm] → ADP [cytosol] + H+ [cytosol] + Phosphate [cytosol] + Sulfoacetate [cytosol] | several | - | (WP_067370208.1 and WP_067372641.1 and WP_067373558.1) or (WP_067372641.1 and WP_067373183.1 and WP_067373558.1) or (WP_067375813.1 and WP_067375815.1 and WP_067376000.1) | -
D Tartrate facilitated transport periplasm | D-tartrate [periplasm] ⇌ D-tartrate [cytosol] | several | - | - | -
Taurine transport via ABC system (periplasm) | ATP [cytosol] + H2O [cytosol] + Taurine [periplasm] → ADP [cytosol] + H+ [cytosol] + Phosphate [cytosol] + Taurine [cytosol] | several | 3.6.3.36 | (WP_067367429.1 and WP_067367435.1 and WP_067379218.1) or (WP_067372635.1 and WP_067372641.1 and WP_067373183.1) or (WP_067375813.1 and WP_067375815.1 and WP_067376000.1) | -
Thymidine transport in via proton symport (periplasm) | H+ [periplasm] + Thymidine [periplasm] ⇌ H+ [cytosol] + Thymidine [cytosol] | several | - | - | -
UHBZ1t LPAREN pp RPAREN | H+ [periplasm] + 4-Hydroxybenzoate [periplasm] ⇌ 4-Hydroxybenzoate [cytosol] + H+ [cytosol] | several | - | - | -
Uracil transport in via proton symport (periplasm) | H+ [periplasm] + Uracil [periplasm] → H+ [cytosol] + Uracil [cytosol] | several | - | WP_067366126.1 | -
Urea transport via facilitate diffusion (periplasm) | Urea [periplasm] ⇌ Urea [cytosol] | several | - | WP_067359956.1 | -
Uridine transport in via proton symport (periplasm) | H+ [periplasm] + Uridine [periplasm] ⇌ H+ [cytosol] + Uridine [cytosol] | several | - | - | -
L-valine transport via ABC system (periplasm) | ATP [cytosol] + H2O [cytosol] + L-Valine [periplasm] → ADP [cytosol] + H+ [cytosol] + Phosphate [cytosol] + L-Valine [cytosol] | several | - | (WP_067363979.1 and WP_067374631.1 and WP_067380770.1 and WP_067382574.1 and WP_096239801.1) or (WP_067363982.1 and WP_067374631.1 and WP_067380563.1 and WP_067380770.1 and WP_079065623.1) | -
Vanillinproton symport transport | H+ [periplasm] + Vanillin [periplasm] ⇌ H+ [cytosol] + Vanillin [cytosol] | several | - | WP_067366538.1 | -
Xanthosine transport via proton symport (periplasm) | H+ [periplasm] + Xanthosine [periplasm] ⇌ H+ [cytosol] + Xanthosine [cytosol] | several | - | - | -
4-aminobutyrate transport in via proton symport (periplasm) | 4-Aminobutanoate [periplasm] + H+ [periplasm] → 4-Aminobutanoate [cytosol] + H+ [cytosol] | several | - | WP_067370191.1 | -
4-aminobutyrate/glutamate antiport (periplasm) | 4-Aminobutanoate [cytosol] + L-Glutamate [periplasm] ⇌ L-Glutamate [cytosol] + 4-Aminobutanoate [periplasm] | several | - | - | -
L-arabinose transport via proton symport (periplasm) | L-Arabinose [periplasm] + H+ [periplasm] ⇌ L-Arabinose [cytosol] + H+ [cytosol] | several | - | WP_067370913.1 or WP_079065911.1 | -
L-arabinose transport via proton antiport (periplasm) | L-Arabinose [cytosol] + H+ [periplasm] → H+ [cytosol] + L-Arabinose [periplasm] | several | - | WP_079065669.1 | -
L-arginine transport via ABC system (periplasm) | ATP [cytosol] + H2O [cytosol] + L-Arginine [periplasm] → ADP [cytosol] + L-Arginine [cytosol] + H+ [cytosol] + Phosphate [cytosol] | several | 3.6.3.21 | WP_067368770.1 and WP_096239850.1 | -
L-arginine transport out via proton antiport (cytoplasm to periplasm) | L-Arginine [cytosol] + H+ [periplasm] → H+ [cytosol] + L-Arginine [periplasm] | several | - | WP_067377263.1 | -
D-arabinose transport via proton symport (periplasm) | H+ [periplasm] + D Arabinose [periplasm] → H+ [cytosol] + D Arabinose [cytosol] | several | - | WP_067370913.1 | -
D-arabinose transport via proton antiport (periplasm) | H+ [periplasm] + D Arabinose [cytosol] → H+ [cytosol] + D Arabinose [periplasm] | several | - | WP_067370481.1 or WP_079065669.1 | -
Glutathione export via ABC system (cytoplasm to periplasm) | ATP [cytosol] + Reduced glutathione [cytosol] + H2O [cytosol] → ADP [cytosol] + H+ [cytosol] + Phosphate [cytosol] + Reduced glutathione [periplasm] | several | - | WP_067370700.1 | -
Reduced glutathione via ABC system (periplasm) | ATP [cytosol] + H2O [cytosol] + Reduced glutathione [periplasm] → ADP [cytosol] + Reduced glutathione [cytosol] + H+ [cytosol] + Phosphate [cytosol] | several | - | (WP_067368546.1 and WP_067368554.1 and WP_067370846.1 and WP_067377464.1) or (WP_067368554.1 and WP_067369856.1 and WP_067370846.1 and WP_067377464.1) or (WP_067368554.1 and WP_067370846.1 and WP_067370848.1 and WP_067377464.1) | -
L-lysine transport via ABC system (periplasm) | ATP [cytosol] + H2O [cytosol] + L-Lysine [periplasm] → ADP [cytosol] + H+ [cytosol] + L-Lysine [cytosol] + Phosphate [cytosol] | several | 3.6.3.21 | WP_067368770.1 and WP_096239850.1 | -
L-lysine transport out via proton antiport (cytoplasm to periplasm) | L-Lysine [cytosol] + H+ [periplasm] → H+ [cytosol] + L-Lysine [periplasm] | several | - | WP_067366640.1 or WP_067377263.1 | -
Melibiose transport in via symport (periplasm) | H+ [periplasm] + Melibiose [periplasm] → H+ [cytosol] + Melibiose [cytosol] | several | - | WP_067368802.1 | -
Melibiose transport in via antiport (periplasm) | Melibiose [cytosol] + H+ [periplasm] → H+ [cytosol] + Melibiose [periplasm] | several | - | WP_079065669.1 | -
L-threonine transport via ABC system (periplasm) | ATP [cytosol] + H2O [cytosol] + L-Threonine [periplasm] → ADP [cytosol] + H+ [cytosol] + Phosphate [cytosol] + L-Threonine [cytosol] | several | - | (WP_067363979.1 and WP_067374631.1 and WP_067380770.1 and WP_067382574.1 and WP_096239801.1) or (WP_067363982.1 and WP_067374631.1 and WP_067380563.1 and WP_067380770.1 and WP_079065623.1) | -
L-threonine efflux transport via proton antiport (periplasm) | L-Threonine [cytosol] + H+ [periplasm] → H+ [cytosol] + L-Threonine [periplasm] | several | - | WP_067372460.1 | -

Subsystem: Transport, Inner Membrane